Phospholipid metabolism in Thermus filiformis

Class: Lipid metabolism. Proteins placed by automatic annotation (unreviewed entries).

Member: acyl phosphate:glycerol-3-phosphate acyltransferase (EC 2.3.1.275). Genes: plsY (THFILI_06910, A0A0A2XC63), plsY (THFILI_09715, A0A0D6X966)
  an acyl phosphate + sn-glycerol 3-phosphate = a 1-acyl-sn-glycero-3-phosphate + phosphate [RHEA:34075]
Member: phosphate acyltransferase (EC 2.3.1.274). Genes: plsX (THFILI_10840, A0A0A2WQ33)
  a fatty acyl-[ACP] + phosphate = an acyl phosphate + holo-[ACP] [RHEA:42292]
